Organism: Brumicola pallidula DSM 14239 = ACAM 615. Proteins placed by automatic annotation (unreviewed entries).

Sub-pathway: phosphatidylethanolamine from CDP-diacylglycerol
Step 2 of 2: phosphatidylserine decarboxylase (EC 4.1.1.65). Genes: psd (GPAL_1126, K6Y5E2)
  a 1,2-diacyl-sn-glycero-3-phospho-L-serine + H(+) = a 1,2-diacyl-sn-glycero-3-phosphoethanolamine + CO2 [RHEA:20828]

Pathway: phosphatidylethanolamine biosynthesis (phospholipid metabolism) in Brumicola pallidula DSM 14239 = ACAM 615.
